# Protein homeostasis > ubiquitin-proteasome system > ubiquitin-fold protein conjugation > ubiquitin conjugation (ubiquitylation) > polyubiquitination

Organism: Aquilegia oxysepala
Source: MapMan bin assignment (PLAZA 5.0)

Protein homeostasis > ubiquitin-proteasome system > ubiquitin-fold protein conjugation > ubiquitin conjugation (ubiquitylation) > polyubiquitination > Ubc13-Uev1 conjugating E2 complex (7):
Aqoxy2G01019, Aqoxy2G01540, Aqoxy2G02061, Aqoxy3G00040, Aqoxy4G02693, Aqoxy4G02963, Aqoxy5G01120

Protein homeostasis > ubiquitin-proteasome system > ubiquitin-fold protein conjugation > ubiquitin conjugation (ubiquitylation) > polyubiquitination > ligating E3 protein (RGLG) (5):
Aqoxy1G01379, Aqoxy5G03691, Aqoxy5G02299, Aqoxy3G01285, Aqoxy5G00652

Identifier: 19.2.2.1.5
Parent bin: Protein homeostasis > ubiquitin-proteasome system > ubiquitin-fold protein conjugation > ubiquitin conjugation (ubiquitylation)
Child terms with annotated genes: Protein homeostasis > ubiquitin-proteasome system > ubiquitin-fold protein conjugation > ubiquitin conjugation (ubiquitylation) > polyubiquitination > Ubc13-Uev1 conjugating E2 complex (7); Protein homeostasis > ubiquitin-proteasome system > ubiquitin-fold protein conjugation > ubiquitin conjugation (ubiquitylation) > polyubiquitination > ligating E3 protein (RGLG) (5)
